# Flagellimonas sp. MMG031

Carbohydrate-active enzymes of this genome, by CAZy family (locus or protein name [GenBank protein]).
Taxonomy ID: 3158549
Lineage: cellular organisms; Bacteria; Pseudomonadati; FCB group; Bacteroidota/Chlorobiota group; Bacteroidota; Flavobacteriia; Flavobacteriales; Flavobacteriaceae; Flagellimonas; unclassified Flagellimonas
Glycoside Hydrolases (GH) in 37 proteins; GlycosylTransferases (GT) in 34 proteins; Polysaccharide Lyases (PL) in 1 proteins; Carbohydrate Esterases (CE) in 2 proteins; Carbohydrate-Binding Modules (CBM) in 10 proteins

GH2 (2): ABNE31_14340 (fragment) [XBQ22774.1]; ABNE31_14360 [XBQ22778.1]
GH3 (4): ABNE31_08705 (BglX) [XBQ21681.1]; ABNE31_14920 [XBQ22887.1]; ABNE31_11335 [XBQ22191.1]; ABNE31_09290 [XBQ21795.1]
GH13 (3): ABNE31_03805 [XBQ24049.1]; ABNE31_02025 [XBQ23705.1]; ABNE31_12880 [XBQ22489.1]
GH15 (1): ABNE31_13320 [XBQ22576.1]
GH16 (2): ABNE31_00410 [XBQ23392.1]; ABNE31_16285 [XBQ23152.1]
GH17 (2): ABNE31_16255 [XBQ23146.1]; ABNE31_16270 [XBQ23149.1]
GH20 (1): ABNE31_15405 [XBQ22982.1]
GH23 (1): ABNE31_13105 [XBQ22534.1]
GH23+CBM50+CBM50 (1): ABNE31_02825 [XBQ23859.1]
GH29 (1): ABNE31_13125 [XBQ22538.1]
GH30 (1): ABNE31_16265 [XBQ23148.1]
GH31 (1): ABNE31_08090 [XBQ24858.1]
GH32 (1): ABNE31_00825 [XBQ23470.1]
GH43 (1): ABNE31_08715 [XBQ21683.1]
GH51 (1): ABNE31_14310 [XBQ22768.1]
GH65 (1): ABNE31_15735 [XBQ23047.1]
GH73+CBM50 (1): ABNE31_00205 [XBQ23355.1]
GH78 (1): ABNE31_09090 [XBQ21756.1]
GH97 (1): ABNE31_15135 [XBQ22930.1]
GH109 (1): ABNE31_06915 [XBQ24643.1]
GH113 (1): ABNE31_00855 [XBQ23476.1]
GH130 (1): ABNE31_03670 [XBQ24022.1]
GH144 (2): ABNE31_08690 [XBQ21678.1]; ABNE31_08695 [XBQ21679.1]
GH149 (1): ABNE31_16275 [XBQ23150.1]
GH171 (1): ABNE31_16390 [XBQ23172.1]
GH177 (1): ABNE31_14380 [XBQ22782.1]
GT2 (12): ABNE31_15365 [XBQ22974.1]; ABNE31_15445 [XBQ22990.1]; ABNE31_09395 [XBQ21815.1]; ABNE31_01235 [XBQ23548.1]; ABNE31_11850 [XBQ22292.1]; ABNE31_10920 [XBQ22109.1]; ABNE31_13185 [XBQ22550.1]; ABNE31_00870 [XBQ23478.1]; ABNE31_00875 [XBQ23479.1]; ABNE31_16950 [XBQ23281.1]; ABNE31_12585 [XBQ22432.1]; ABNE31_15440 [XBQ22989.1]
GT4 (4): ABNE31_16085 [XBQ23114.1]; ABNE31_09295 (BshA) [XBQ21796.1]; ABNE31_09435 [XBQ21822.1]; ABNE31_02930 [XBQ23880.1]
GT5 (2): ABNE31_16565 [XBQ23205.1]; ABNE31_01635 (fragment) [XBQ23627.1]
GT9 (2): ABNE31_02970 [XBQ23888.1]; ABNE31_15430 [XBQ22987.1]
GT19 (1): ABNE31_00620 (LpxB) [XBQ23431.1]
GT20 (1): ABNE31_13325 [XBQ22577.1]
GT26 (1): ABNE31_02935 [XBQ23881.1]
GT28 (1): ABNE31_06440 (MurG) [XBQ24551.1]
GT30 (1): ABNE31_05270 [XBQ24330.1]
GT51 (2): ABNE31_03180 [XBQ23928.1]; ABNE31_00300 (PbpC) [XBQ23373.1]
GT119 (2): ABNE31_00595 (RodA) [XBQ23426.1]; ABNE31_06435 [XBQ24550.1]
GTnc (5): ABNE31_11310 [XBQ22186.1]; ABNE31_01165 [XBQ23534.1]; ABNE31_10835 [XBQ22093.1]; ABNE31_02905 [XBQ23875.1]; ABNE31_09410 (fragment) [XBQ21817.1]
PL26 (1): ABNE31_08455 [XBQ24923.1]
CE11 (1): ABNE31_11150 [XBQ22154.1]
CE14 (1): ABNE31_10465 (Bshb1) [XBQ22021.1]
CBM6 (1): ABNE31_13345 [XBQ22581.1]
CBM48+GH13 (1): ABNE31_08085 (GlgB) [XBQ24857.1]
CBM50 (1): ABNE31_08155 [XBQ24870.1]
CBM50+CBM50+CBM50 (1): ABNE31_07870 [XBQ24816.1]
CBM88 (1): ABNE31_14315 [XBQ22769.1]
CBM102+CBM102+CBM4+CBM4+CBM102 (1): ABNE31_16280 [XBQ23151.1]
CBMnc+GH78 (1): ABNE31_09080 [XBQ21754.1]